Organism: Fodinibius halophilus. Proteins placed by automatic annotation (unreviewed entries).

Other members. Genes: fahA (G3569_09620, A0A6M1TCI1)

Pathway: L-phenylalanine degradation (amino-acid degradation) in Fodinibius halophilus.
